Organism: Mus musculus (translated from human by orthology)
Evidence: text mining, prediction, high-throughput screens or automatic expansion of pathway diagrams; not curated as such by hand

Text-mined or predicted regulation:
- Transcription factors without a cited paper, each regulates transcription of [this gene product]: Stat1 [PAZAR, DoRothEA confidence D]

Target: Cabp5
Identifier: Q9JLK3
Protein name: Calcium-binding protein 5